CDP-diacylglycerol biosynthesis in Enterobius vermicularis

Class: Phospholipid metabolism. Proteins placed by automatic annotation (unreviewed entries).

Sub-pathway: CDP-diacylglycerol from sn-glycerol 3-phosphate
Step 3 of 3: phosphatidate cytidylyltransferase (EC 2.7.7.41). Genes: EVEC_LOCUS845 (A0A0N4UUQ4), EVEC_LOCUS8991 (A0A0N4VFQ4)
  a 1,2-diacyl-sn-glycero-3-phosphate + CTP + H(+) = a CDP-1,2-diacyl-sn-glycerol + diphosphate [RHEA:16229]
